Cell cycle organisation > mitosis and meiosis > metaphase to anaphase transition > Anaphase-Promoting Complex/Cyclosome (APC/C)-dependent ubiquitination
Musa acuminata, MapMan bin assignment (PLAZA 5.0)

Identifier: 13.3.3.1
Parent bin: Cell cycle organisation > mitosis and meiosis > metaphase to anaphase transition
Child terms with annotated genes: Cell cycle organisation > mitosis and meiosis > metaphase to anaphase transition > Anaphase-Promoting Complex/Cyclosome (APC/C)-dependent ubiquitination > APC/C E3 ubiquitin protein ligase complex (10); Cell cycle organisation > mitosis and meiosis > metaphase to anaphase transition > Anaphase-Promoting Complex/Cyclosome (APC/C)-dependent ubiquitination > E2 ubiquitin-conjugating protein (4); Cell cycle organisation > mitosis and meiosis > metaphase to anaphase transition > Anaphase-Promoting Complex/Cyclosome (APC/C)-dependent ubiquitination > activator protein (FZR) (3); Cell cycle organisation > mitosis and meiosis > metaphase to anaphase transition > Anaphase-Promoting Complex/Cyclosome (APC/C)-dependent ubiquitination > activator protein (CDC20) (8); Cell cycle organisation > mitosis and meiosis > metaphase to anaphase transition > Anaphase-Promoting Complex/Cyclosome (APC/C)-dependent ubiquitination > regulatory protein (OSD1/UVI4) (3)

Cell cycle organisation > mitosis and meiosis > metaphase to anaphase transition > Anaphase-Promoting Complex/Cyclosome (APC/C)-dependent ubiquitination > APC/C E3 ubiquitin protein ligase complex (10):
Ma09_g29800 Ma08_g21930 Ma05_g29350 Ma03_g20280 Ma08_g31190 Ma01_g12970 Ma04_g22820 Ma11_g04450 Ma04_g25280 Ma10_g01970

Cell cycle organisation > mitosis and meiosis > metaphase to anaphase transition > Anaphase-Promoting Complex/Cyclosome (APC/C)-dependent ubiquitination > E2 ubiquitin-conjugating protein (4):
Ma03_g08640, Ma07_g24200, Ma09_g16310, Ma10_g29430

Cell cycle organisation > mitosis and meiosis > metaphase to anaphase transition > Anaphase-Promoting Complex/Cyclosome (APC/C)-dependent ubiquitination > activator protein (FZR) (3):
Ma05_g06860, Ma11_g19850, Ma11_g02700

Cell cycle organisation > mitosis and meiosis > metaphase to anaphase transition > Anaphase-Promoting Complex/Cyclosome (APC/C)-dependent ubiquitination > activator protein (CDC20) (8):
Ma11_g06810, Ma10_g08650, Ma01_g19370, Ma03_g22320, Ma11_g21790, Ma08_g15780, Ma05_g20250, Ma00_g02090

Cell cycle organisation > mitosis and meiosis > metaphase to anaphase transition > Anaphase-Promoting Complex/Cyclosome (APC/C)-dependent ubiquitination > regulatory protein (OSD1/UVI4) (3):
Ma05_g24720, Ma06_g38230, Ma08_g25140
